Pathway: Pinene, camphor and geraniol degradation - Subtercola endophyticus
KEGG pathway suba00907
Organism: Subtercola endophyticus (Prokaryotes > Bacteria > Actinomycetota > Subtercola)
Genes are placed on KEGG's reference pathway by orthology. The organism may not use every step.
Class: Metabolism > Metabolism of terpenoids and polyketides

Reactions
  3-Hydroxy-3-(4-methylpent-3-en-1-yl)glutaryl-CoA => 7-Methyl-3-oxo-6-octenoyl-CoA. 3-Hydroxy-3-(4-methylpent-3-en-1-yl)glutaryl-CoA <=> 7-Methyl-3-oxo-6-octenoyl-CoA + Acetate (R08090, EC 4.1.3.4). Catalysed by hydroxymethylglutaryl-CoA lyase: LQ955_14135.
  7-Methyl-3-oxo-6-octenoyl-CoA => 5-Methylhex-4-enoyl-CoA. 7-Methyl-3-oxo-6-octenoyl-CoA + CoA <=> 5-Methylhex-4-enoyl-CoA + Acetyl-CoA (R08091, EC 2.3.1.16). Catalysed by acetyl-CoA acyltransferase: LQ955_05620, LQ955_14125.
  (2E)-5-Methylhexa-2,4-dienoyl-CoA => 3-Hydroxy-5-methylhex-4-enoyl-CoA. (2E)-5-Methylhexa-2,4-dienoyl-CoA + H2O <=> 3-Hydroxy-5-methylhex-4-enoyl-CoA (R08093, EC 4.2.1.17). Catalysed by enoyl-CoA hydratase: LQ955_14030.
  5-Methyl-3-oxo-4-hexenoyl-CoA => 3-Methylcrotonyl-CoA. 5-Methyl-3-oxo-4-hexenoyl-CoA + CoA <=> 3-Methylcrotonyl-CoA + Acetyl-CoA (R08095, EC 2.3.1.16). Catalysed by acetyl-CoA acyltransferase: LQ955_05620, LQ955_14125.
  cis-2-Methyl-5-isopropylhexa-2,5-dienoyl-CoA => 3-Hydroxy-2,6-dimethyl-5-methylene-heptanoyl-CoA. cis-2-Methyl-5-isopropylhexa-2,5-dienoyl-CoA + H2O <=> 3-Hydroxy-2,6-dimethyl-5-methylene-heptanoyl-CoA (R06411, EC 4.2.1.17). Catalysed by enoyl-CoA hydratase: LQ955_14030.
  trans-2-Methyl-5-isopropylhexa-2,5-dienoyl-CoA => 3-Hydroxy-2,6-dimethyl-5-methylene-heptanoyl-CoA. trans-2-Methyl-5-isopropylhexa-2,5-dienoyl-CoA + H2O <=> 3-Hydroxy-2,6-dimethyl-5-methylene-heptanoyl-CoA (R06412, EC 4.2.1.17). Catalysed by enoyl-CoA hydratase: LQ955_14030.
